# Vesicle trafficking > post-Golgi trafficking > vesicle tethering > RAB-GTPase activities > H-class RAB GTPase

Organism: Capsicum annuum
Source: MapMan bin assignment (PLAZA 5.0)

Genes assigned to this bin (2):
- CAN.G151.28
- CAN.G756.14

Identifier: 22.3.4.1.8
Parent bin: Vesicle trafficking > post-Golgi trafficking > vesicle tethering > RAB-GTPase activities
